One subsystem of EMBL GEMs Vibrio mexicanus CAIM 1540, a genome-scale metabolic model of Vibrio mexicanus CAIM 1540: 3 reactions and 3 genes.
The model file names no subsystems; reactions are grouped by the subsystem or pathway that their identifiers have in BiGG, VMH, KEGG or MetaCyc, so a group may be only a fragment of its pathway.

reaction | equation | compartment | EC | gene rule | PMID
L-alanine dehydrogenase | L-Alanine + H2O + Nicotinamide adenine dinucleotide -> H+ + Nicotinamide adenine dinucleotide - reduced + Ammonium + Pyruvate | cytosol | 1.4.1.1 | WP_047046432.1 | -
Carboxyspermidine dehydrogenase | L-Aspartate 4-semialdehyde + H+ + Nicotinamide adenine dinucleotide phosphate - reduced + Putrescine -> H2O + Nicotinamide adenine dinucleotide phosphate + Carboxyspermidine | cytosol | 1.5.1.43 | WP_047042544.1 | -
Carboxynorspermidine decarboxylase | H+ + Carboxyspermidine -> CO2 + Spermidine | cytosol | 4.1.1.96 | WP_047042546.1 | -

Subsystem: Amino Acid Metabolism